Transport, extracellular in Thiocapsa marina 5811
Subsystem of EMBL GEMs Thiocapsa marina 5811, a genome-scale metabolic model of Thiocapsa marina 5811. It holds 27 reactions and 23 genes.
The model file names no subsystems; reactions are grouped by the subsystem or pathway that their identifiers have in BiGG, VMH, KEGG or MetaCyc, so a group may be only a fragment of its pathway.

reaction | equation | compartment | EC | gene rule | PMID
ACALDt: Acetaldehyde reversible transport | Acetaldehyde [extracellular space] <-> Acetaldehyde [cytosol] | several | - | none (spontaneous) | -
ALAt4: Alanine-Sodium symporter | L-Alanine [extracellular space] + Sodium [extracellular space] -> L-Alanine [cytosol] + Sodium [cytosol] | several | - | WP_007193233.1 | -
ARGt2r: L arganine reversible transport via proton symport | L-Arginine [extracellular space] + H+ [extracellular space] -> L-Arginine [cytosol] + H+ [cytosol] | several | - | WP_083829334.1 | -
CHLt2: Choline transport via proton symport | Choline [extracellular space] + H+ [extracellular space] <-> Choline [cytosol] + H+ [cytosol] | several | - | WP_007194029.1 | -
CO2t: CO2 transporter via diffusion | CO2 [extracellular space] <-> CO2 [cytosol] | several | - | none (spontaneous) | -
DADNt2: Deoxyadenosine transport in via proton symport | Deoxyadenosine [extracellular space] + H+ [extracellular space] -> Deoxyadenosine [cytosol] + H+ [cytosol] | several | - | WP_007192721.1 | -
DCYTt2: Deoxycytidine transport in via proton symport | Deoxycytidine [extracellular space] + H+ [extracellular space] -> Deoxycytidine [cytosol] + H+ [cytosol] | several | - | WP_007192721.1 | -
DRIBabc: Deoxyribose transport via ABC system | ATP [cytosol] + H2O [cytosol] + Deoxyribose [extracellular space] -> ADP [cytosol] + H+ [cytosol] + Phosphate [cytosol] + Deoxyribose [cytosol] | several | - | - | -
DURIt2: Deoxyuridine transport in via proton symport | Deoxyuridine [extracellular space] + H+ [extracellular space] -> Deoxyuridine [cytosol] + H+ [cytosol] | several | - | WP_007192721.1 | -
GLYALDt: Glyceraldehyde facilitated diffusion | D-Glyceraldehyde [extracellular space] <-> D-Glyceraldehyde [cytosol] | several | - | WP_007191494.1 | -
GLYCt: Glycerol transport via channel | Glycerol [cytosol] <-> Glycerol [extracellular space] | several | - | WP_007191494.1 | -
H2Ot: H2O transport via diffusion | H2O [extracellular space] <-> H2O [cytosol] | several | - | WP_007195118.1 (can also be spontaneous) | -
H2St | Hydrogen sulfide [extracellular space] <-> Hydrogen sulfide [cytosol] | several | - | none (spontaneous) | -
Kt2r: Potassium reversible transport  via proton symport | H+ [extracellular space] + Potassium [extracellular space] -> H+ [cytosol] + Potassium [cytosol] | several | - | WP_007192869.1 or WP_007193483.1 | -
NAt3_1: Sodium proton antiporter  HNA is 11 | Sodium [cytosol] + H+ [extracellular space] -> H+ [cytosol] + Sodium [extracellular space] | several | - | WP_007192620.1 or WP_007193580.1 or WP_007193934.1 or WP_007193935.1 or WP_007193936.1 or WP_007193937.1 or WP_007193938.1 or WP_007193940.1 | -
NH4t: Ammonia reversible transport | Ammonium [extracellular space] <-> Ammonium [cytosol] | several | - | WP_007194089.1 (can also be spontaneous) | -
O2t: O2 transport  diffusion | O2 [extracellular space] <-> O2 [cytosol] | several | - | none (spontaneous) | -
PIt2r: Phosphate reversible transport via symport | H+ [extracellular space] + Phosphate [extracellular space] <-> H+ [cytosol] + Phosphate [cytosol] | several | - | WP_007193533.1 or WP_007194716.1 | -
PROt2r: L proline reversible transport via proton symport | H+ [extracellular space] + L-Proline [extracellular space] <-> H+ [cytosol] + L-Proline [cytosol] | several | - | WP_007194946.1 or WP_007195192.1 | -
PROt4: Na+/Proline-L symporter | Sodium [extracellular space] + L-Proline [extracellular space] -> Sodium [cytosol] + L-Proline [cytosol] | several | - | WP_007195192.1 | -
PTRCORNt7: Putrescine/ornithine antiporter | Ornithine [cytosol] + Putrescine [extracellular space] <-> Putrescine [cytosol] + Ornithine [extracellular space] | several | - | WP_007192893.1 | -
SO4t4_2: SO4t4 2 | 2 Sodium [extracellular space] + Sulfate [extracellular space] -> 2 Sodium [cytosol] + Sulfate [cytosol] | several | - | WP_007192205.1 | -
SPMDt3: Spermidine transport out via proton antiport | Spermidine [cytosol] + H+ [extracellular space] -> H+ [cytosol] + Spermidine [extracellular space] | several | - | - | -
UREAt: Urea transport via facilitate diffusion | Urea [extracellular space] <-> Urea [cytosol] | several | - | WP_007191494.1 | -
URIt2: Uridine transport in via proton symport | H+ [extracellular space] + Uridine [extracellular space] -> H+ [cytosol] + Uridine [cytosol] | several | - | WP_007192721.1 | -
XANt: Xanthine reversible transport | Xanthine [extracellular space] <-> Xanthine [cytosol] | several | - | - | -
XTSNt2: Xanthosine transport in via proton symport | H+ [extracellular space] + Xanthosine [extracellular space] <-> H+ [cytosol] + Xanthosine [cytosol] | several | - | - | -